AGORA2 Prevotella denticola CRIS 18C A: Plant polysaccharide degradation
Organism: Prevotella denticola CRIS 18C A
7 reactions and 10 genes.
Reactions are grouped by the subsystem they have in other AGORA2 strains.

reaction | equation | compartment | EC | gene rule | PMID
UDP-apiose:apigenin 7-O-beta-D-glucoside 2-O-beta-D-apiofuranosyltransferase | Apigenin 7-O-beta-D-glucoside + UDP-apiose <-> Apigenin 7-O-[beta-D-apiosyl-(1->2)-beta-D-glucoside] + H+ + UDP | cytoplasm | - | HMPREF9303_RS12700 | -
Inulin degradation by beta-2->1-fructanase | 29 H2O + Chicory inulin -> 29 D-Fructose + D-glucose | cytoplasm | - | - | -
a-galactosidase (stachyose) | H2O + Stachyose <-> D-Galactose + Raffinose | cytoplasm | 3.2.1.22 | WP_004354473.1 | -
Raffinose galactohydrolase | H2O + Raffinose -> D-Galactose + Sucrose | cytoplasm | 3.2.1.22 | WP_004354473.1 | -
sucrose hydrolyzing enzyme | H2O + Sucrose -> D-Fructose + D-glucose | cytoplasm | 3.2.1.26 | WP_036877060.1 or WP_050792135.1 or WP_004353592.1 or HMPREF9303_RS01150 or HMPREF9303_RS07365 or WP_004351690.1 | -
raffinose hydrolyzing enzyme | H2O + Raffinose -> D-Fructose + Melibiose | cytoplasm | 3.2.1.26 | HMPREF9303_RS09645 or HMPREF9303_RS09615 | -
a-galactosidase (melibiose) | H2O + Melibiose -> D-Galactose + D-glucose | cytoplasm | 3.2.1.22 | WP_004354473.1 | -